7,8-dihydroneopterin triphosphate biosynthesis in Paracoccus aestuariivivens

Class: Cofactor biosynthesis. Proteins placed by automatic annotation (unreviewed entries).

Sub-pathway: 7,8-dihydroneopterin triphosphate from GTP
Step 1 of 1: GTP cyclohydrolase I (EC 3.5.4.16). Genes: folE2 (GL286_12650, A0A6L6JCX0)
  GTP + H2O = 7,8-dihydroneopterin 3'-triphosphate + formate + H(+) [RHEA:17473]
